AGORA2 Leuconostoc carnosum JB16: Lysine metabolism
Organism: Leuconostoc carnosum JB16
3 reactions and 2 genes.
Reactions are grouped by the subsystem they have in other AGORA2 strains.

reaction | equation | compartment | EC | gene rule | PMID
DAPDA: N-acetyl-L,L-diaminopimelate deacetylase | H2O + N6-Acetyl-LL-2,6-diaminoheptanedioate <=> LL-2,6-Diaminoheptanedioate + Acetate | cytoplasm | 3.5.1.47 | C270_RS03100 | -
DAPDC: diaminopimelate decarboxylase | meso-2,6-Diaminoheptanedioate + H+ => CO2 + L-lysine | cytoplasm | 4.1.1.20 | C270_RS03090 | -
L2A6ODs: L-2-Amino-6-oxopimelate conversion to 2,3,4,5-Tetrahydrodipicolinate (spontaneous) | L-2-Amino-6-oxopimelate => H2O + H+ + 2,3,4,5-Tetrahydrodipicolinate | cytoplasm | - | - | -